MapMan bin: Solute transport > carrier-mediated transport > APC superfamily > NCS-2 family
Species: Sequoiadendron giganteum
Database: MapMan bin assignment (PLAZA 5.0)
Identifier: 24.2.3.3
Parent bin: Solute transport > carrier-mediated transport > APC superfamily
Child terms with annotated genes: Solute transport > carrier-mediated transport > APC superfamily > NCS-2 family > purine transporter (AZG) (1); Solute transport > carrier-mediated transport > APC superfamily > NCS-2 family > solute transporter (NAT) (3)

Solute transport > carrier-mediated transport > APC superfamily > NCS-2 family > purine transporter (AZG) (1):
SEGI_28716

Solute transport > carrier-mediated transport > APC superfamily > NCS-2 family > solute transporter (NAT) (3):
SEGI_39167, SEGI_30012, SEGI_34270
